Organism: Solanum tuberosum
Source: MapMan bin assignment (Mercator4 v7, UniTato)

Genes assigned to this bin (2):
- Soltu.DM.04G037890
- Soltu.DM.05G026830

MapMan bin: Protein modification > glycosylation > N-linked glycosylation > oligosaccharyl transferase (OST) complex > component *(OST1)
Identifier: 18.1.1.5.1
Parent bin: Protein modification > glycosylation > N-linked glycosylation > oligosaccharyl transferase (OST) complex
